A KEGG organism pathway
Organism: Paenibacillus protaetiae (Prokaryotes > Bacteria > Bacilli > Paenibacillus)
Derived from the reference map by orthology, which does not show that the pathway is active here.

Reaction sequence 1 (genes listed for only part of it)
(1) Chorismate => 3-[(1-Carboxyvinyl)oxy]benzoate. Chorismate <=> 3-[(1-Carboxyvinyl)oxy]benzoate + H2O (R10666, EC 4.2.1.151). Catalysed by chorismate dehydratase: ET464_06885.
(2) 3-[(1-Carboxyvinyl)oxy]benzoate => 6-Amino-6-deoxyfutalosine. S-Adenosyl-L-methionine + 3-[(1-Carboxyvinyl)oxy]benzoate + H2O <=> 6-Amino-6-deoxyfutalosine + L-Methionine + HCO3- (R10667, EC 2.5.1.120). Catalysed by aminodeoxyfutalosine synthase: mqnE (ET464_19395).
(3) 6-Amino-6-deoxyfutalosine => Futalosine. Reaction R10695. No gene is listed for this step.
(4) Futalosine => Dehypoxanthine futalosine. Futalosine + H2O <=> Dehypoxanthine futalosine + Hypoxanthine (R08587, EC 3.2.2.26). Catalysed by futalosine hydrolase: ET464_10180.
(5) Dehypoxanthine futalosine => Cyclic dehypoxanthine futalosine. Dehypoxanthine futalosine + S-Adenosyl-L-methionine <=> Cyclic dehypoxanthine futalosine + 5'-Deoxyadenosine + L-Methionine (R08588, EC 1.21.98.1). Catalysed by cyclic dehypoxanthinyl futalosine synthase: mqnC (ET464_19635).
(6) Cyclic dehypoxanthine futalosine => 1,4-Dihydroxy-6-naphthoate. Cyclic dehypoxanthine futalosine <=> 1,4-Dihydroxy-6-naphthoate + Glycerone (R08589, EC 4.1.99.29). Catalysed by 5,8-dihydroxy-2-naphthoate synthase: ET464_10175.

Further reactions
- 4-Hydroxybenzoate + all-trans-Polyprenyl diphosphate => 4-Hydroxy-3-polyprenylbenzoate. all-trans-Polyprenyl diphosphate + 4-Hydroxybenzoate <=> 4-Hydroxy-3-polyprenylbenzoate + Diphosphate (R05000, EC 2.5.1.39). Catalysed by 4-hydroxybenzoate polyprenyltransferase: ET464_06895.
- 2-Methoxy-6-all-trans-polyprenyl-1,4-benzoquinol => 5-Methoxy-2-methyl-3-(all-trans-polyprenyl)benzene-1,4-diol. S-Adenosyl-L-methionine + 2-Methoxy-6-all-trans-polyprenyl-1,4-benzoquinol <=> S-Adenosyl-L-homocysteine + 5-Methoxy-2-methyl-3-(all-trans-polyprenyl)benzene-1,4-diol (R09737, EC 2.1.1.201). Catalysed by demethylmenaquinone methyltransferase / 2-methoxy-6-polyprenyl-1,4-benzoquinol methylase: ET464_06900.
- 1,4-Dihydroxy-2-naphthoate + all-trans-Polyprenyl diphosphate => Demethylmenaquinol. all-trans-Polyprenyl diphosphate + 1,4-Dihydroxy-2-naphthoate <=> Demethylmenaquinol + Diphosphate + CO2 (R10757, EC 2.5.1.74). Catalysed by 1,4-dihydroxy-2-naphthoate polyprenyltransferase: ET464_02355.
- Demethylmenaquinol => Menaquinol. Demethylmenaquinol + S-Adenosyl-L-methionine <=> Menaquinol + S-Adenosyl-L-homocysteine (R09736, EC 2.1.1.163). Catalysed by demethylmenaquinone methyltransferase / 2-methoxy-6-polyprenyl-1,4-benzoquinol methylase: ET464_06900.
- 4-Hydroxy-3-polyprenylbenzoate => 2-Polyprenylphenol. 2-Polyprenylphenol + CO2 <=> 4-Hydroxy-3-polyprenylbenzoate (R04985, EC 4.1.1.98). Catalysed by flavin prenyltransferase: ET464_06890.
- Phylloquinone => Phylloquinol. Phylloquinone + NADH + H+ <=> Phylloquinol + NAD+ (R03816, EC 1.6.5.2). Catalysed by NAD(P)H dehydrogenase (quinone): ET464_17440.
- Menaquinone => Menaquinol. Menaquinone + H+ + NADH <=> Menaquinol + NAD+ (R02964, EC 1.6.5.2). Catalysed by NAD(P)H dehydrogenase (quinone): ET464_17440.
- 2-Polyprenyl-6-methoxy-1,4-benzoquinone + S-Adenosyl-L-methionine <=> 2-Polyprenyl-3-methyl-6-methoxy-1,4-benzoquinone + S-Adenosyl-L-homocysteine (R08774). Catalysed by demethylmenaquinone methyltransferase / 2-methoxy-6-polyprenyl-1,4-benzoquinol methylase: ET464_06900.

Name of this pathway: Ubiquinone and other terpenoid-quinone biosynthesis - Paenibacillus protaetiae
KEGG pathway pprt00130
Class: Metabolism > Metabolism of cofactors and vitamins
